Chromatin organisation > chromatin structure > DNA bridging
Zea mays, MapMan bin assignment (PLAZA 5.0)

Identifier: 12.1.2
Parent bin: Chromatin organisation > chromatin structure
Child terms with annotated genes: Chromatin organisation > chromatin structure > DNA bridging > linker histone (H1) (6)

Chromatin organisation > chromatin structure > DNA bridging > linker histone (H1) (6):
- LOC100382582 (histone one (H1))
- LOC103638138 (histone H1-like)
- LOC542385 (histone I)
- LOC541973 (histone one (H1) 101)
- LOC103625810 (histone H1-like)
- LOC541964 (histone H1-like protein)
